Organism: Escherichia coli Nissle 1917
Source: ECOL316435-WGSCyc 22.0 (computationally predicted pathway/genome database)

Reaction steps:
1. a CDP-diacylglycerol + sn-glycerol-3-phosphate => CMP + 1-(3-sn-phosphatidyl)-sn-glycerol 3-phosphate + H+ (EC 2.7.8.5)
   enzyme: CDP-diacylglycerol--glycerol-3-phosphate 3-phosphatidyltransferase, encoded by GNBM-1004, GNBM-4240
   enzyme: Putative phosphatidylglycerophosphate synthase, encoded by GNBM-792
2. 1-(3-sn-phosphatidyl)-sn-glycerol 3-phosphate + H2O => an L-1-phosphatidyl-sn-glycerol + phosphate (EC 3.1.3.27)
   enzyme: Phosphatidylglycerophosphatase B, encoded by GNBM-2559
   enzyme: Phosphatidylglycerophosphatase A, encoded by GNBM-1535
3. 2 L-1-phosphatidyl-sn-glycerol => a cardiolipin + glycerol (EC 2.7.8)
   enzyme: Cardiolipin synthetase, encoded by GNBM-3954, GNBM-1869, GNBM-2530

Genes (8): GNBM-1004, GNBM-792, GNBM-4240, GNBM-2559, GNBM-1535, GNBM-3954, GNBM-1869, GNBM-2530

Pathway name: cardiolipin biosynthesis I

Identifier: PWY-5668
Pathway class: Cardiolipin Biosynthesis
Part of: phospholipid biosynthesis I
Linked pathways: a CDP-diacylglycerol -> CDP-diacylglycerol biosynthesis I
Evidence: computational
